MapMan bin: Cell division > DNA replication > organelle machinery > DNA gyrase complex > subunit B
Species: Marchantia polymorpha
Database: MapMan bin assignment (MapMan store resource 538)
Identifier: 13.1.6.3.2
Parent bin: Cell division > DNA replication > organelle machinery > DNA gyrase complex

Genes assigned to this bin (1):
- mapoly0001s0398
